MapMan bin: RNA biosynthesis > RNA polymerase II-dependent transcription > pre-initiation complex > TFIId basal transcription regulation complex > TAF7 component
Species: Cyanidioschyzon merolae
Database: MapMan bin assignment (Mercator4 X4, Ensembl Plants 39)
Identifier: 15.3.2.3.7
Parent bin: RNA biosynthesis > RNA polymerase II-dependent transcription > pre-initiation complex > TFIId basal transcription regulation complex

Genes assigned to this bin (1):
- CYME_CMT479C (similar to transcription initiation factor TFIID, subunit TAF7)
